Pathway: Bacterial secretion system - Singulisphaera acidiphila
KEGG pathway saci03070
Organism: Singulisphaera acidiphila (Prokaryotes > Bacteria > Planctomycetota > Singulisphaera)
Projected from a reference pathway through KEGG orthologs, so not all of it need apply to this organism.
Class: Environmental Information Processing > Membrane transport

Gram-negative bacteria secrete a wide range of proteins whose functions include biogenesis of organelles, such as pilli and flagella, nutrient acquisition, virulence, and efflux of drugs and other toxins. Six distinct secretion systems have been shown to mediate protein export through the inner and outer membranes of Gram-negative bacteria. These pathways are highly conserved throughout the Gram-negative bacterial species. In Gram-positive bacteria, secreted proteins are commonly translocated across the single membrane by the Sec pathway or the two-arginine (Tat) pathway.

Genes:
- Sinac_6508: type II secretory pathway, component PulD [K02453]
- Sinac_6380: type II secretory pathway, component PulF [K02455]
- Sinac_6397: type II secretory pathway, ATPase PulE/Tfp pilus assembly pathway, ATPase PilB [K02454; EC 7.4.2.8]
- Sinac_5248: type II secretory pathway, ATPase PulE/Tfp pilus assembly pathway, ATPase PilB [K02454; EC 7.4.2.8]
- Sinac_5633: protein-export membrane protein, SecD/SecF family [K12257]
- Sinac_0507: preprotein translocase, SecE subunit [K03073]
- Sinac_1490: protein translocase, SecG subunit [K03075]
- Sinac_0466: preprotein translocase, SecY subunit [K03076]
- Sinac_5632: preprotein translocase, YajC subunit [K03210]
- Sinac_0798: membrane protein insertase, YidC/Oxa1 family, C-terminal domain protein [K03217]
- Sinac_5180: preprotein translocase, SecA subunit [K03070; EC 7.4.2.8]
- Sinac_6147: preprotein translocase subunit SecA (ATPase, RNA helicase) [K03070; EC 7.4.2.8]
- Sinac_6773: signal recognition particle-docking protein FtsY [K03110]
- Sinac_3560: signal recognition particle protein [K03106; EC 3.6.5.4]
- Sinac_0746: Sec-independent protein secretion pathway component [K03116]
- Sinac_0747: twin arginine-targeting protein translocase, TatA/E family [K03116]
- Sinac_6072: twin arginine targeting protein translocase subunit TatC [K03118]
- Sinac_7665: type IV secretory pathway, VirD4 component [K03205; EC 7.4.2.8]
- Sinac_4302: Protein of unknown function (DUF3494) [K11904]
- Sinac_6104: subtilisin-like serine protease [K11904]
- Sinac_2402: Rhs element Vgr protein [K11904]
- Sinac_2509: type VI secretion system effector, Hcp1 family [K11903]
- Sinac_2409: hemolysin-coregulated protein (uncharacterized) [K11903]
- Sinac_7146: hemolysin-coregulated protein (uncharacterized) [K11903]
- Sinac_2416: hypothetical protein [K11892]
- Sinac_2420: type VI secretion ATPase, ClpV1 family [K11907]
- Sinac_1784: hypothetical protein [K11912; EC 2.7.11.1]

Compounds on the reference map, across all species:
ATP
